Menaquinone biosynthesis in Streptomyces xanthii

Class: Quinol/quinone metabolism. Proteins placed by automatic annotation (unreviewed entries).

Sub-pathway: menaquinol from 1,4-dihydroxy-2-naphthoate
Step 2 of 2: demethylmenaquinone methyltransferase (EC 2.1.1.163). Genes: menG (IAG42_14790, A0A7H1B7Q2)
  a 2-demethylmenaquinol + S-adenosyl-L-methionine = a menaquinol + S-adenosyl-L-homocysteine + H(+) [RHEA:42640]

Not placed at a step:
Member: futalosine hydrolase (EC 3.2.2.26). Genes: mqnB (IAG42_15750, A0A7H1BJ54)
  futalosine + H2O = dehypoxanthine futalosine + hypoxanthine [RHEA:25904]
Member: aminodeoxyfutalosine synthase (EC 2.5.1.120). Genes: mqnE (IAG42_14905, A0A7H1B7S2)
  3-[(1-carboxyvinyl)-oxy]benzoate + S-adenosyl-L-methionine + H2O = 6-amino-6-deoxyfutalosine + hydrogencarbonate + L-methionine + H(+) [RHEA:33075]
Member: cyclic dehypoxanthinyl futalosine synthase (EC 1.21.98.1). Genes: mqnC (IAG42_14800, A0A7H1B7Q4)
  dehypoxanthine futalosine + S-adenosyl-L-methionine = cyclic dehypoxanthinylfutalosinate + 5'-deoxyadenosine + L-methionine + H(+) [RHEA:33083]
Member: 5,8-dihydroxy-2-naphthoate synthase (EC 4.1.99.29). Genes: mqnD (IAG42_15755, A0A7H1B865)
  cyclic dehypoxanthinylfutalosinate = 1,4-dihydroxy-6-naphthoate + dihydroxyacetone [RHEA:33087]
Member: chorismate dehydratase (EC 4.2.1.151). Genes: mqnA (IAG42_14825, A0A7H1B7Q9)
  chorismate = 3-[(1-carboxyvinyl)-oxy]benzoate + H2O [RHEA:40051]
Other members. Genes: menC (IAG42_32190, A0A7H1BGF3)
